Organism: Anthoceros agrestis
Source: MapMan bin assignment (PLAZA 5.0)

Genes assigned to this bin (1):
- AagrBONN_evm.TU.Sc2ySwM_117.72

MapMan bin: Lipid metabolism > sphingolipid biosynthesis > serine C-palmitoyltransferase complex > catalytic subunit LCB2
Identifier: 5.4.1.2
Parent bin: Lipid metabolism > sphingolipid biosynthesis > serine C-palmitoyltransferase complex
